Organism: Oropetium thomaeum
Source: MapMan bin assignment (PLAZA 5.0)

Component TRAPPC1/BET5 (1):
Ot_Chr3_gn34212

Component TRAPPC2/TRS20 (2):
Ot_Chr6_gn36890, Ot_Chr1_g02751

Component TRAPPC3/BET3 (2):
Ot_Chr6_g12102, Ot_Chr7_g10386

Component TRAPPC4/TRS23 (1):
Ot_Chr10_g24994

Component TRAPPC5/TRS31 (1):
Ot_Chr4_gn35318

Component TRAPPC6/TRS33 (1):
Ot_Chr10_g18133

MapMan bin: Vesicle trafficking > ER export trafficking > vesicle tethering > TRAPP-I tethering complex
Identifier: 22.1.3.1
Parent bin: Vesicle trafficking > ER export trafficking > vesicle tethering
Child terms with annotated genes: Vesicle trafficking > ER export trafficking > vesicle tethering > TRAPP-I tethering complex > component TRAPPC1/BET5 (1); Vesicle trafficking > ER export trafficking > vesicle tethering > TRAPP-I tethering complex > component TRAPPC2/TRS20 (2); Vesicle trafficking > ER export trafficking > vesicle tethering > TRAPP-I tethering complex > component TRAPPC3/BET3 (2); Vesicle trafficking > ER export trafficking > vesicle tethering > TRAPP-I tethering complex > component TRAPPC4/TRS23 (1); Vesicle trafficking > ER export trafficking > vesicle tethering > TRAPP-I tethering complex > component TRAPPC5/TRS31 (1); Vesicle trafficking > ER export trafficking > vesicle tethering > TRAPP-I tethering complex > component TRAPPC6/TRS33 (1)
